Protein modification > glycosylation > N-linked glycosylation > dolichol-phosphate biosynthesis
Cenchrus purpureus, MapMan bin assignment (PLAZA 5.0)

Identifier: 18.1.1.1
Parent bin: Protein modification > glycosylation > N-linked glycosylation
Child terms with annotated genes: Protein modification > glycosylation > N-linked glycosylation > dolichol-phosphate biosynthesis > polyprenol reductase (PPRD) (4); Protein modification > glycosylation > N-linked glycosylation > dolichol-phosphate biosynthesis > dehydro-dolichyl diphosphate synthase (DPS) (11); Protein modification > glycosylation > N-linked glycosylation > dolichol-phosphate biosynthesis > cis-prenyltransferase (LEW1) (7); Protein modification > glycosylation > N-linked glycosylation > dolichol-phosphate biosynthesis > dolichol kinase (DOK) (4)

Protein modification > glycosylation > N-linked glycosylation > dolichol-phosphate biosynthesis > polyprenol reductase (PPRD) (4):
- GWHGAORA021753
- GWHGAORA062756
- GWHGAORA021770
- GWHGAORA038732

Protein modification > glycosylation > N-linked glycosylation > dolichol-phosphate biosynthesis > dehydro-dolichyl diphosphate synthase (DPS) (11):
GWHGAORA005197, GWHGAORA005198, GWHGAORA007186, GWHGAORA007226, GWHGAORA008805, GWHGAORA008854, GWHGAORA030867, GWHGAORA040313, GWHGAORA045503, GWHGAORA047446, GWHGAORA047490

Protein modification > glycosylation > N-linked glycosylation > dolichol-phosphate biosynthesis > cis-prenyltransferase (LEW1) (7):
GWHGAORA015748, GWHGAORA026573, GWHGAORA026575, GWHGAORA054923, GWHGAORA054931, GWHGAORA058727, GWHGAORA058736

Protein modification > glycosylation > N-linked glycosylation > dolichol-phosphate biosynthesis > dolichol kinase (DOK) (4):
GWHGAORA015300 GWHGAORA016977 GWHGAORA053258 GWHGAORA058316
